N(7)-methylguanine-tRNA biosynthesis in Blautia hansenii DSM 20583

Class: tRNA modification. Proteins placed by automatic annotation (unreviewed entries).

Member: tRNA (guanine(46)-N(7))-methyltransferase (EC 2.1.1.33). Genes: trmB (BLAHAN_04133, C9L445)
  guanosine(46) in tRNA + S-adenosyl-L-methionine = N(7)-methylguanosine(46) in tRNA + S-adenosyl-L-homocysteine [RHEA:42708]
